Arginine and proline metabolism in Granulibacter bethesdensis CGDNIH1
Subsystem of EMBL GEMs Granulibacter bethesdensis CGDNIH1, a genome-scale metabolic model of Granulibacter bethesdensis CGDNIH1. It holds 29 reactions and 25 genes.
The model file names no subsystems; reactions are grouped by the subsystem or pathway that their identifiers have in BiGG, VMH, KEGG or MetaCyc, so a group may be only a fragment of its pathway.

- N2-Acetyl-L-ornithine + H2O -> Acetate + Ornithine in the cytosol. Acetylornithine deacetylase (EC 3.5.1.16), no gene assigned.
- Carbamoyl phosphate + Ornithine <-> L-Citrulline + H+ + Phosphate in the cytosol. Ornithine carbamoyltransferase (EC 2.1.3.3), encoded by WP_011632973.1.
- L-Aspartate + ATP + L-Citrulline -> AMP + N(omega)-(L-Arginino)succinate + H+ + Diphosphate in the cytosol. Argininosuccinate synthase (EC 6.3.4.5), encoded by GbCGDNIH7_RS01340.
- N(omega)-(L-Arginino)succinate <-> L-Arginine + Fumarate in the cytosol. Argininosuccinate lyase (EC 4.3.2.1), encoded by WP_025317997.1.
- H+ + Ornithine -> CO2 + Putrescine in the cytosol. Ornithine Decarboxylase (EC 4.1.1.17), encoded by WP_011631230.1.
- 2-Oxoglutarate + Putrescine -> 4-Aminobutanal + L-Glutamate in the cytosol. Putrescine Transaminase (EC 2.6.1.82), no gene assigned.
- Acetyl-CoA + L-Glutamate -> N-Acetyl-L-glutamate + Coenzyme A + H+ in the cytosol. N-acetylglutamate synthase (EC 2.3.1.1), encoded by WP_011631331.1.
- N-Acetyl-L-glutamate + ATP -> N-Acetyl-L-glutamyl 5-phosphate + ADP in the cytosol. Acetylglutamate kinase (EC 2.7.2.8), encoded by WP_080504481.1.
- N-Acetyl-L-glutamate 5-semialdehyde + Nicotinamide adenine dinucleotide phosphate + Phosphate <-> N-Acetyl-L-glutamyl 5-phosphate + H+ + Nicotinamide adenine dinucleotide phosphate - reduced in the cytosol. N-acetyl-g-glutamyl-phosphate reductase (EC 1.2.1.38), encoded by WP_043453804.1.
- N2-Acetyl-L-ornithine + 2-Oxoglutarate <-> N-Acetyl-L-glutamate 5-semialdehyde + L-Glutamate in the cytosol. Acetylornithine transaminase (EC 2.6.1.11), encoded by WP_043454605.1.
- ATP + L-Glutamate -> ADP + L-Glutamate 5-phosphate in the cytosol. Glutamate 5-kinase (EC 2.7.2.11), encoded by WP_011632408.1.
- L-Glutamate 5-phosphate + H+ + Nicotinamide adenine dinucleotide phosphate - reduced -> L-Glutamate 5-semialdehyde + Nicotinamide adenine dinucleotide phosphate + Phosphate in the cytosol. Glutamate-5-semialdehyde dehydrogenase (EC 1.2.1.41), encoded by WP_050748453.1.
- L-Glutamate 5-semialdehyde -> 1-Pyrroline-5-carboxylate + H+ + H2O in the cytosol. L-glutamate 5-semialdehyde dehydratase (spontaneous), spontaneous (no gene).
- 1-Pyrroline-5-carboxylate + 2 H2O + Nicotinamide adenine dinucleotide -> L-Glutamate + H+ + Nicotinamide adenine dinucleotide - reduced in the cytosol. 1-pyrroline-5-carboxylate dehydrogenase (EC 1.5.1.12), encoded by WP_011630818.1.
- L-Glutamate + 2-keto-4-methylthiobutyrate -> 2-Oxoglutarate + L-Methionine in the cytosol. 2-keto-4-methylthiobutyrate transamination (EC 2.6.1.5, 2.6.1.57), encoded by WP_011630832.1.
- 4-Aminobutanoate + 2-Oxoglutarate -> L-Glutamate + Succinic semialdehyde in the cytosol. 4-aminobutyrate transaminase (EC 2.6.1.19), encoded by WP_043454605.1.
- H2O + Nicotinamide adenine dinucleotide + Succinic semialdehyde -> 2 H+ + Nicotinamide adenine dinucleotide - reduced + Succinate in the cytosol. Succinate-semialdehyde dehydrogenase (NAD) (EC 1.2.1.24), encoded by WP_043452886.1.
- H2O + Nicotinamide adenine dinucleotide phosphate + Succinic semialdehyde -> 2 H+ + Nicotinamide adenine dinucleotide phosphate - reduced + Succinate in the cytosol. Succinate-semialdehyde dehydrogenase (NADP) (EC 1.2.1.79), encoded by WP_043452886.1.
- 2-Oxoglutarate + Ornithine -> L-Glutamate + L-Glutamate 5-semialdehyde in the cytosol. Ornithine transaminase (EC 2.6.1.13), encoded by WP_011632648.1.
- 1-Pyrroline-5-carboxylate + 2 H+ + Nicotinamide adenine dinucleotide phosphate - reduced -> Nicotinamide adenine dinucleotide phosphate + L-Proline in the cytosol. Pyrroline-5-carboxylate reductase (EC 1.5.1.2), encoded by WP_025318366.1.
- Flavin adenine dinucleotide oxidized + L-Proline -> 1-Pyrroline-5-carboxylate + Flavin adenine dinucleotide reduced + H+ in the cytosol. Proline dehydrogenase (EC 1.5.99.8), encoded by WP_011630818.1.
- S-Adenosylmethioninamine + Putrescine -> 5-Methylthioadenosine + H+ + Spermidine in the cytosol. Spermidine synthase (EC 2.5.1.16), encoded by WP_011632088.1.
- 5-Methylthioadenosine + Phosphate -> Adenine + 5-Methylthio-5-deoxy-D-ribose 1-phosphate in the cytosol. 5  methylthioadenosine phosphorylase (EC 2.4.2.28), encoded by WP_025318694.1.
- 5-Methylthio-5-deoxy-D-ribose 1-phosphate <-> 5-Methylthio-5-deoxy-D-ribulose 1-phosphate in the cytosol. 5-methylthioribose-1-phosphate isomerase (EC 5.3.1.23), encoded by mtnA.
- 5-Methylthio-5-deoxy-D-ribulose 1-phosphate -> H2O + 2,3-diketo-5-methylthio-1-phosphopentane in the cytosol. 5-Methylthio-5-deoxy-D-ribulose 1-phosphate dehydratase (EC 4.2.1.109), encoded by WP_043453181.1.
- 3 H2O + 2,3-diketo-5-methylthio-1-phosphopentane -> Formate + 6 H+ + Phosphate + 2-keto-4-methylthiobutyrate in the cytosol. 2 3 diketo 5 methylthio 1 phosphopentane degradation reaction, no gene assigned.
- S-Adenosyl-L-methionine + H+ -> S-Adenosylmethioninamine + CO2 in the cytosol. Adenosylmethionine decarboxylase (EC 4.1.1.50), encoded by speD.
- H2O + L-Prolinylglycine -> Glycine + L-Proline in the cytosol. Aminopeptidase (pro-gly), encoded by WP_011631025.1 or WP_011631382.1 or WP_043454559.1.
- 2 ATP + L-Glutamine + H2O + Bicarbonate -> 2 ADP + Carbamoyl phosphate + L-Glutamate + 2 H+ + Phosphate in the cytosol. Carbamoyl-phosphate synthase (glutamine-hydrolysing) (EC 6.3.5.5), encoded by WP_043453188.1 or (WP_011632988.1 and WP_043453188.1).

Genes: WP_043454605.1, WP_080504481.1, WP_011631331.1, speD, WP_043453804.1, WP_011631025.1, WP_011631382.1, WP_043454559.1, WP_025317997.1, GbCGDNIH7_RS01340, WP_043453188.1, WP_011632988.1, WP_050748453.1, WP_011632408.1, WP_043453181.1, WP_025318694.1, mtnA, WP_011632973.1, WP_011631230.1, WP_011632648.1, WP_011630818.1, WP_025318366.1, WP_011632088.1, WP_043452886.1, WP_011630832.1